Organism: Mus musculus (translated from human by orthology)

Regulation collected from pathway and interaction resources:
- Ar (Androgen receptor) regulates transcription of [this gene product] [HTRIdb; PMID 20610535]
- Binding partners, no direction known: Cby1 [HINT, HuRI, IntAct; PMID 33961781, 32296183]; Cby2 [HuRI, IntAct; PMID 27107012, 32296183]

Target: Dzip1l
Identifier: Q499E4
Protein name: Cilium assembly protein DZIP1L